Aqcoe2G428300 targets (part 4 of 6)
Aquilegia coerulea, PlantRegMap

Method: promoter scan with the factor's binding motif, no further support

Genes with the motif in their promoter, continued:
Aqcoe4G039700, Aqcoe4G040000, Aqcoe4G040300, Aqcoe4G040500, Aqcoe4G040900, Aqcoe4G041100, Aqcoe4G041400, Aqcoe4G042200, Aqcoe4G042300, Aqcoe4G042700, Aqcoe4G042900, Aqcoe4G043100, Aqcoe4G043200, Aqcoe4G043400, Aqcoe4G044200, Aqcoe4G045500, Aqcoe4G045600, Aqcoe4G045800, Aqcoe4G045900, Aqcoe4G046200, Aqcoe4G046900, Aqcoe4G047000, Aqcoe4G047600, Aqcoe4G048000, Aqcoe4G048200,
Aqcoe4G048400, Aqcoe4G048500, Aqcoe4G049700, Aqcoe4G050400, Aqcoe4G050500, Aqcoe4G050600, Aqcoe4G050800, Aqcoe4G050900, Aqcoe4G051100, Aqcoe4G051300, Aqcoe4G051400, Aqcoe4G051700, Aqcoe4G051900, Aqcoe4G052100, Aqcoe4G052700, Aqcoe4G052800, Aqcoe4G054500, Aqcoe4G054600, Aqcoe4G054700, Aqcoe4G055100, Aqcoe4G055200, Aqcoe4G056000, Aqcoe4G056500, Aqcoe4G056600, Aqcoe4G056700,
Aqcoe4G056900, Aqcoe4G057500, Aqcoe4G057700, Aqcoe4G058400, Aqcoe4G058500, Aqcoe4G058600, Aqcoe4G058700, Aqcoe4G059300, Aqcoe4G059800, Aqcoe4G060400, Aqcoe4G061200, Aqcoe4G061500, Aqcoe4G061800, Aqcoe4G062300, Aqcoe4G063500, Aqcoe4G064200, Aqcoe4G064700, Aqcoe4G065100, Aqcoe4G065500, Aqcoe4G065700, Aqcoe4G066900, Aqcoe4G067600, Aqcoe4G068300, Aqcoe4G068400, Aqcoe4G068500,
Aqcoe4G068600, Aqcoe4G068700, Aqcoe4G069500, Aqcoe4G069800, Aqcoe4G069900, Aqcoe4G070000, Aqcoe4G070100, Aqcoe4G070200, Aqcoe4G070600, Aqcoe4G071400, Aqcoe4G071500, Aqcoe4G071700, Aqcoe4G071900, Aqcoe4G072300, Aqcoe4G072400, Aqcoe4G072500, Aqcoe4G072700, Aqcoe4G073100, Aqcoe4G073700, Aqcoe4G073800, Aqcoe4G074100, Aqcoe4G074400, Aqcoe4G074500, Aqcoe4G074600, Aqcoe4G075000,
Aqcoe4G075100, Aqcoe4G075400, Aqcoe4G075900, Aqcoe4G076000, Aqcoe4G076300, Aqcoe4G076700, Aqcoe4G076800, Aqcoe4G076900, Aqcoe4G077300, Aqcoe4G077600, Aqcoe4G077700, Aqcoe4G077900, Aqcoe4G078100, Aqcoe4G078600, Aqcoe4G078900, Aqcoe4G079300, Aqcoe4G079800, Aqcoe4G079900, Aqcoe4G080200, Aqcoe4G080500, Aqcoe4G080900, Aqcoe4G081700, Aqcoe4G082000, Aqcoe4G082200, Aqcoe4G082300,
Aqcoe4G082500, Aqcoe4G082600, Aqcoe4G082800, Aqcoe4G083500, Aqcoe4G083600, Aqcoe4G084000, Aqcoe4G084800, Aqcoe4G084900, Aqcoe4G085000, Aqcoe4G085300, Aqcoe4G085400, Aqcoe4G085900, Aqcoe4G086600, Aqcoe4G086700, Aqcoe4G087300, Aqcoe4G087600, Aqcoe4G087700, Aqcoe4G087900, Aqcoe4G088000, Aqcoe4G089000, Aqcoe4G089700, Aqcoe4G089800, Aqcoe4G090300, Aqcoe4G090400, Aqcoe4G090500,
Aqcoe4G091000, Aqcoe4G091200, Aqcoe4G091400, Aqcoe4G091500, Aqcoe4G091900, Aqcoe4G092000, Aqcoe4G092100, Aqcoe4G092200, Aqcoe4G092700, Aqcoe4G092800, Aqcoe4G092900, Aqcoe4G093100, Aqcoe4G093200, Aqcoe4G093400, Aqcoe4G093700, Aqcoe4G093800, Aqcoe4G094100, Aqcoe4G094500, Aqcoe4G094600, Aqcoe4G094900, Aqcoe4G095900, Aqcoe4G096500, Aqcoe4G096700, Aqcoe4G097000, Aqcoe4G097300,
Aqcoe4G099600, Aqcoe4G099800, Aqcoe4G099900, Aqcoe4G100400, Aqcoe4G101400, Aqcoe4G102800, Aqcoe4G103100, Aqcoe4G103200, Aqcoe4G103300, Aqcoe4G103500, Aqcoe4G103600, Aqcoe4G103700, Aqcoe4G103900, Aqcoe4G104200, Aqcoe4G104300, Aqcoe4G104500, Aqcoe4G104600, Aqcoe4G104900, Aqcoe4G105000, Aqcoe4G105500, Aqcoe4G105800, Aqcoe4G106400, Aqcoe4G106500, Aqcoe4G106800, Aqcoe4G107000,
Aqcoe4G107100, Aqcoe4G107400, Aqcoe4G107800, Aqcoe4G107900, Aqcoe4G108100, Aqcoe4G108200, Aqcoe4G109100, Aqcoe4G109500, Aqcoe4G109700, Aqcoe4G110000, Aqcoe4G110200, Aqcoe4G110300, Aqcoe4G110400, Aqcoe4G110600, Aqcoe4G110700, Aqcoe4G111300, Aqcoe4G111600, Aqcoe4G112100, Aqcoe4G112200, Aqcoe4G112300, Aqcoe4G112400, Aqcoe4G112500, Aqcoe4G112600, Aqcoe4G112800, Aqcoe4G112900,
Aqcoe4G113000, Aqcoe4G113300, Aqcoe4G113500, Aqcoe4G113900, Aqcoe4G114000, Aqcoe4G115000, Aqcoe4G115500, Aqcoe4G116000, Aqcoe4G116600, Aqcoe4G117000, Aqcoe4G117100, Aqcoe4G117200, Aqcoe4G117600, Aqcoe4G117700, Aqcoe4G118100, Aqcoe4G118200, Aqcoe4G118600, Aqcoe4G118800, Aqcoe4G120200, Aqcoe4G120300, Aqcoe4G120900, Aqcoe4G121600, Aqcoe4G123100, Aqcoe4G123700, Aqcoe4G123800,
Aqcoe4G123900, Aqcoe4G124100, Aqcoe4G124500, Aqcoe4G124800, Aqcoe4G124900, Aqcoe4G125000, Aqcoe4G126100, Aqcoe4G126300, Aqcoe4G126600, Aqcoe4G127000, Aqcoe4G127100, Aqcoe4G127400, Aqcoe4G128500, Aqcoe4G128600, Aqcoe4G129200, Aqcoe4G129900, Aqcoe4G130500, Aqcoe4G130800, Aqcoe4G131000, Aqcoe4G131100, Aqcoe4G131200, Aqcoe4G131300, Aqcoe4G131500, Aqcoe4G132000, Aqcoe4G132100,
Aqcoe4G132200, Aqcoe4G132300, Aqcoe4G132600, Aqcoe4G133600, Aqcoe4G134000, Aqcoe4G134900, Aqcoe4G135200, Aqcoe4G136300, Aqcoe4G136900, Aqcoe4G137000, Aqcoe4G137800, Aqcoe4G138000, Aqcoe4G138300, Aqcoe4G138400, Aqcoe4G138500, Aqcoe4G138700, Aqcoe4G139200, Aqcoe4G139800, Aqcoe4G139900, Aqcoe4G140600, Aqcoe4G141900, Aqcoe4G142000, Aqcoe4G142100, Aqcoe4G143500, Aqcoe4G143800,
Aqcoe4G143900, Aqcoe4G144000, Aqcoe4G144100, Aqcoe4G144200, Aqcoe4G144300, Aqcoe4G144400, Aqcoe4G144600, Aqcoe4G144800, Aqcoe4G144900, Aqcoe4G145000, Aqcoe4G145100, Aqcoe4G145600, Aqcoe4G145800, Aqcoe4G146000, Aqcoe4G146900, Aqcoe4G147300, Aqcoe4G147600, Aqcoe4G147900, Aqcoe4G148000, Aqcoe4G148100, Aqcoe4G148200, Aqcoe4G149100, Aqcoe4G149400, Aqcoe4G149700, Aqcoe4G149800,
Aqcoe4G150000, Aqcoe4G150200, Aqcoe4G150700, Aqcoe4G151500, Aqcoe4G151600, Aqcoe4G151800, Aqcoe4G152300, Aqcoe4G152500, Aqcoe4G152600, Aqcoe4G152700, Aqcoe4G152800, Aqcoe4G152900, Aqcoe4G153200, Aqcoe4G153800, Aqcoe4G153900, Aqcoe4G154000, Aqcoe4G154200, Aqcoe4G154700, Aqcoe4G155200, Aqcoe4G155800, Aqcoe4G156000, Aqcoe4G156200, Aqcoe4G156300, Aqcoe4G156800, Aqcoe4G157000,
Aqcoe4G157400, Aqcoe4G157800, Aqcoe4G158700, Aqcoe4G158900, Aqcoe4G159100, Aqcoe4G159300, Aqcoe4G160100, Aqcoe4G160500, Aqcoe4G160600, Aqcoe4G160700, Aqcoe4G160900, Aqcoe4G161100, Aqcoe4G161800, Aqcoe4G162000, Aqcoe4G162200, Aqcoe4G162700, Aqcoe4G163200, Aqcoe4G163700, Aqcoe4G163800, Aqcoe4G163900, Aqcoe4G164000, Aqcoe4G164500, Aqcoe4G164600, Aqcoe4G165100, Aqcoe4G165200,
Aqcoe4G165300, Aqcoe4G165600, Aqcoe4G166100, Aqcoe4G166300, Aqcoe4G166400, Aqcoe4G166700, Aqcoe4G166900, Aqcoe4G167400, Aqcoe4G167800, Aqcoe4G168100, Aqcoe4G169200, Aqcoe4G169300, Aqcoe4G169600, Aqcoe4G169900, Aqcoe4G170100, Aqcoe4G170500, Aqcoe4G170700, Aqcoe4G171000, Aqcoe4G172600, Aqcoe4G173200, Aqcoe4G173900, Aqcoe4G174100, Aqcoe4G174700, Aqcoe4G174900, Aqcoe4G175100,
Aqcoe4G175200, Aqcoe4G176200, Aqcoe4G176500, Aqcoe4G177100, Aqcoe4G177300, Aqcoe4G177700, Aqcoe4G178400, Aqcoe4G178900, Aqcoe4G179300, Aqcoe4G179600, Aqcoe4G180000, Aqcoe4G180300, Aqcoe4G180400, Aqcoe4G180600, Aqcoe4G181000, Aqcoe4G181200, Aqcoe4G182200, Aqcoe4G182300, Aqcoe4G182700, Aqcoe4G182800, Aqcoe4G183200, Aqcoe4G183700, Aqcoe4G185100, Aqcoe4G185300, Aqcoe4G185500,
Aqcoe4G186600, Aqcoe4G187000, Aqcoe4G187100, Aqcoe4G187400, Aqcoe4G187500, Aqcoe4G187600, Aqcoe4G188200, Aqcoe4G188800, Aqcoe4G189200, Aqcoe4G189500, Aqcoe4G189700, Aqcoe4G190200, Aqcoe4G190300, Aqcoe4G190400, Aqcoe4G190800, Aqcoe4G190900, Aqcoe4G191100, Aqcoe4G191300, Aqcoe4G191500, Aqcoe4G192000, Aqcoe4G192100, Aqcoe4G192200, Aqcoe4G192300, Aqcoe4G192400, Aqcoe4G193300,
Aqcoe4G193500, Aqcoe4G193900, Aqcoe4G194100, Aqcoe4G194200, Aqcoe4G194300, Aqcoe4G194400, Aqcoe4G194800, Aqcoe4G195400, Aqcoe4G195700, Aqcoe4G195900, Aqcoe4G196000, Aqcoe4G196100, Aqcoe4G196300, Aqcoe4G196400, Aqcoe4G197000, Aqcoe4G197300, Aqcoe4G197500, Aqcoe4G197800, Aqcoe4G197900, Aqcoe4G198500, Aqcoe4G198600, Aqcoe4G198800, Aqcoe4G199200, Aqcoe4G199400, Aqcoe4G199700,
Aqcoe4G199800, Aqcoe4G200400, Aqcoe4G200500, Aqcoe4G201600, Aqcoe4G201700, Aqcoe4G201900, Aqcoe4G202000, Aqcoe4G202600, Aqcoe4G203200, Aqcoe4G203900, Aqcoe4G204200, Aqcoe4G204500, Aqcoe4G205200, Aqcoe4G205400, Aqcoe4G205900, Aqcoe4G206300, Aqcoe4G206400, Aqcoe4G206500, Aqcoe4G206800, Aqcoe4G206900, Aqcoe4G207000, Aqcoe4G207200, Aqcoe4G207300, Aqcoe4G208500, Aqcoe4G208700,
Aqcoe4G208900, Aqcoe4G209000, Aqcoe4G209300, Aqcoe4G210100, Aqcoe4G210200, Aqcoe4G210300, Aqcoe4G210400, Aqcoe4G210500, Aqcoe4G210600, Aqcoe4G210700, Aqcoe4G211100, Aqcoe4G211900, Aqcoe4G212100, Aqcoe4G212400, Aqcoe4G212500, Aqcoe4G212600, Aqcoe4G212700, Aqcoe4G212800, Aqcoe4G212900, Aqcoe4G213400, Aqcoe4G213500, Aqcoe4G213800, Aqcoe4G214300, Aqcoe4G214500, Aqcoe4G214700,
Aqcoe4G215100, Aqcoe4G215500, Aqcoe4G215900, Aqcoe4G216000, Aqcoe4G216400, Aqcoe4G216900, Aqcoe4G217000, Aqcoe4G217700, Aqcoe4G217800, Aqcoe4G218000, Aqcoe4G218500, Aqcoe4G218700, Aqcoe4G219100, Aqcoe4G220000, Aqcoe4G220100, Aqcoe4G220200, Aqcoe4G220300, Aqcoe4G220800, Aqcoe4G220900, Aqcoe4G221600, Aqcoe4G221900, Aqcoe4G222300, Aqcoe4G222500, Aqcoe4G222700, Aqcoe4G223300,
Aqcoe4G223900, Aqcoe4G224600, Aqcoe4G224700, Aqcoe4G224800, Aqcoe4G224900, Aqcoe4G225100, Aqcoe4G225200, Aqcoe4G225800, Aqcoe4G225900, Aqcoe4G226300, Aqcoe4G226800, Aqcoe4G227300, Aqcoe4G227800, Aqcoe4G228100, Aqcoe4G228400, Aqcoe4G228800, Aqcoe4G229100, Aqcoe4G229200, Aqcoe4G229400, Aqcoe4G229500, Aqcoe4G229700, Aqcoe4G230600, Aqcoe4G231100, Aqcoe4G231700, Aqcoe4G231900,
Aqcoe4G232100, Aqcoe4G232700, Aqcoe4G232800, Aqcoe4G232900, Aqcoe4G233000, Aqcoe4G233500, Aqcoe4G233600, Aqcoe4G234100, Aqcoe4G234400, Aqcoe4G234500, Aqcoe4G234800, Aqcoe4G235000, Aqcoe4G235200, Aqcoe4G235700, Aqcoe4G236200, Aqcoe4G236300, Aqcoe4G236400, Aqcoe4G236500, Aqcoe4G237000, Aqcoe4G237500, Aqcoe4G237600, Aqcoe4G238000, Aqcoe4G238100, Aqcoe4G238400, Aqcoe4G238700,
Aqcoe4G239800, Aqcoe4G240100, Aqcoe4G241400, Aqcoe4G241900, Aqcoe4G242000, Aqcoe4G242200, Aqcoe4G242400, Aqcoe4G242500, Aqcoe4G242900, Aqcoe4G243100, Aqcoe4G243900, Aqcoe4G244300, Aqcoe4G244900, Aqcoe4G245200, Aqcoe4G245500, Aqcoe4G246000, Aqcoe4G246600, Aqcoe4G246800, Aqcoe4G247100, Aqcoe4G247200, Aqcoe4G247300, Aqcoe4G247800, Aqcoe4G248200, Aqcoe4G248400, Aqcoe4G248600,
Aqcoe4G248700, Aqcoe4G248800, Aqcoe4G250300, Aqcoe4G250900, Aqcoe4G251800, Aqcoe4G251900, Aqcoe4G252000, Aqcoe4G252100, Aqcoe4G252600, Aqcoe4G252800, Aqcoe4G253000, Aqcoe4G253300, Aqcoe4G253800, Aqcoe4G254100, Aqcoe4G254800, Aqcoe4G254900, Aqcoe4G255300, Aqcoe4G255500, Aqcoe4G255900, Aqcoe4G256600, Aqcoe4G256900, Aqcoe4G257000, Aqcoe4G257200, Aqcoe4G257300, Aqcoe4G257400,
Aqcoe4G257500, Aqcoe4G257600, Aqcoe4G257900, Aqcoe4G258600, Aqcoe4G258900, Aqcoe4G259400, Aqcoe4G259600, Aqcoe4G259800, Aqcoe4G260000, Aqcoe4G260300, Aqcoe4G261600, Aqcoe4G261800, Aqcoe4G261900, Aqcoe4G262400, Aqcoe4G262600, Aqcoe4G262700, Aqcoe4G262900, Aqcoe4G263100, Aqcoe4G263200, Aqcoe4G263300, Aqcoe4G263500, Aqcoe4G263700, Aqcoe4G263800, Aqcoe4G263900, Aqcoe4G265100,
Aqcoe4G265700, Aqcoe4G265800, Aqcoe4G266200, Aqcoe4G266400, Aqcoe4G266700, Aqcoe4G267300, Aqcoe4G267400, Aqcoe4G267600, Aqcoe4G267900, Aqcoe4G269800, Aqcoe4G270900, Aqcoe4G271500, Aqcoe4G272300, Aqcoe4G272400, Aqcoe4G273100, Aqcoe4G273600, Aqcoe4G274100, Aqcoe4G274300, Aqcoe4G274500, Aqcoe4G274700, Aqcoe4G275000, Aqcoe4G275300, Aqcoe4G275800, Aqcoe4G276100, Aqcoe4G276200,
Aqcoe4G276300, Aqcoe4G277000, Aqcoe4G277500, Aqcoe4G277600, Aqcoe4G277900, Aqcoe4G278200, Aqcoe4G278700, Aqcoe4G279000, Aqcoe4G279200, Aqcoe4G279300, Aqcoe4G279700, Aqcoe4G280300, Aqcoe4G281100, Aqcoe4G281200, Aqcoe4G281400, Aqcoe4G281500, Aqcoe4G281800, Aqcoe4G282700, Aqcoe4G283700, Aqcoe4G284400, Aqcoe4G284600, Aqcoe4G284900, Aqcoe4G285100, Aqcoe4G285400, Aqcoe4G285700,
Aqcoe4G285800, Aqcoe4G286300, Aqcoe4G286800, Aqcoe4G287000, Aqcoe4G287300, Aqcoe4G288100, Aqcoe4G288200, Aqcoe4G288600, Aqcoe4G288800, Aqcoe4G289100, Aqcoe4G289200, Aqcoe4G289300, Aqcoe4G289700, Aqcoe4G289800, Aqcoe4G289900, Aqcoe4G290000, Aqcoe4G290100, Aqcoe4G290400, Aqcoe4G290500, Aqcoe4G290700, Aqcoe4G291200, Aqcoe4G291500, Aqcoe4G291700, Aqcoe4G291900, Aqcoe4G292000,
Aqcoe4G292400, Aqcoe4G292900, Aqcoe4G293000, Aqcoe4G293600, Aqcoe4G293700, Aqcoe4G293800, Aqcoe4G294000, Aqcoe4G294500, Aqcoe4G295600, Aqcoe4G295700, Aqcoe4G296300, Aqcoe4G296600, Aqcoe4G296700, Aqcoe4G296800, Aqcoe4G297100, Aqcoe4G297200, Aqcoe4G297700, Aqcoe4G297900, Aqcoe4G298000, Aqcoe4G298100, Aqcoe4G298200, Aqcoe4G298300, Aqcoe4G298400, Aqcoe4G298700, Aqcoe4G298800,
Aqcoe4G299300, Aqcoe4G299400, Aqcoe4G299800, Aqcoe4G300100, Aqcoe4G300200, Aqcoe4G300400, Aqcoe4G300900, Aqcoe4G301400, Aqcoe4G302100, Aqcoe4G302200, Aqcoe4G302500, Aqcoe4G302700, Aqcoe4G302800, Aqcoe4G302900, Aqcoe4G303100, Aqcoe4G303200, Aqcoe4G303300, Aqcoe4G303900, Aqcoe4G304000, Aqcoe4G304400, Aqcoe4G304500, Aqcoe4G304600, Aqcoe4G304700, Aqcoe4G304800, Aqcoe4G304900,
Aqcoe4G305400, Aqcoe4G306200, Aqcoe4G306900, Aqcoe4G307800, Aqcoe4G308400, Aqcoe4G308800, Aqcoe4G309100, Aqcoe4G309300, Aqcoe4G309400, Aqcoe4G309700, Aqcoe4G309800, Aqcoe4G310300, Aqcoe4G310400, Aqcoe4G310600, Aqcoe4G310800, Aqcoe4G310900, Aqcoe4G311000, Aqcoe4G311100, Aqcoe4G311800, Aqcoe4G311900, Aqcoe4G312000, Aqcoe4G312100, Aqcoe4G312200, Aqcoe4G312300, Aqcoe4G312900,
Aqcoe4G313400, Aqcoe4G314100, Aqcoe4G314200, Aqcoe5G000200, Aqcoe5G000300, Aqcoe5G000400, Aqcoe5G000700, Aqcoe5G000800, Aqcoe5G001100, Aqcoe5G001400, Aqcoe5G001500, Aqcoe5G001600, Aqcoe5G001700, Aqcoe5G001800, Aqcoe5G002000, Aqcoe5G002100, Aqcoe5G002200, Aqcoe5G002600, Aqcoe5G002700, Aqcoe5G002900, Aqcoe5G003100, Aqcoe5G003200, Aqcoe5G003600, Aqcoe5G003700, Aqcoe5G003900,
Aqcoe5G004200, Aqcoe5G004300, Aqcoe5G004500, Aqcoe5G005000, Aqcoe5G005100, Aqcoe5G005300, Aqcoe5G006100, Aqcoe5G006200, Aqcoe5G006400, Aqcoe5G006700, Aqcoe5G007100, Aqcoe5G007300, Aqcoe5G007400, Aqcoe5G007600, Aqcoe5G008000, Aqcoe5G008100, Aqcoe5G008200, Aqcoe5G008500, Aqcoe5G009000, Aqcoe5G009100, Aqcoe5G009300, Aqcoe5G009400, Aqcoe5G009600, Aqcoe5G009800, Aqcoe5G009900,
Aqcoe5G010000, Aqcoe5G010300, Aqcoe5G010700, Aqcoe5G010800, Aqcoe5G011100, Aqcoe5G011400, Aqcoe5G011600, Aqcoe5G011800, Aqcoe5G011900, Aqcoe5G012300, Aqcoe5G012400, Aqcoe5G012600, Aqcoe5G012700, Aqcoe5G013100, Aqcoe5G013500, Aqcoe5G013700, Aqcoe5G013800, Aqcoe5G013900, Aqcoe5G014100, Aqcoe5G014200, Aqcoe5G014400, Aqcoe5G014600, Aqcoe5G014700, Aqcoe5G014800, Aqcoe5G015200,
Aqcoe5G015400, Aqcoe5G015700, Aqcoe5G015800, Aqcoe5G015900, Aqcoe5G016500, Aqcoe5G017300, Aqcoe5G017400, Aqcoe5G018200, Aqcoe5G018600, Aqcoe5G018800, Aqcoe5G019400, Aqcoe5G019900, Aqcoe5G020200, Aqcoe5G020400, Aqcoe5G020500, Aqcoe5G021000, Aqcoe5G021100, Aqcoe5G021200, Aqcoe5G021300, Aqcoe5G021600, Aqcoe5G021700, Aqcoe5G022000, Aqcoe5G022200, Aqcoe5G022600, Aqcoe5G023100,
Aqcoe5G023500, Aqcoe5G023600, Aqcoe5G024000, Aqcoe5G024400, Aqcoe5G024500, Aqcoe5G024600, Aqcoe5G024900, Aqcoe5G025100, Aqcoe5G025200, Aqcoe5G025300, Aqcoe5G026000, Aqcoe5G026200, Aqcoe5G026500, Aqcoe5G026900, Aqcoe5G027100, Aqcoe5G027200, Aqcoe5G027500, Aqcoe5G027800, Aqcoe5G028300, Aqcoe5G028400, Aqcoe5G029200, Aqcoe5G029600, Aqcoe5G030000, Aqcoe5G030100, Aqcoe5G030300,
Aqcoe5G030500, Aqcoe5G030700, Aqcoe5G030800, Aqcoe5G031400, Aqcoe5G031500, Aqcoe5G031900, Aqcoe5G032000, Aqcoe5G032100, Aqcoe5G032300, Aqcoe5G032400, Aqcoe5G032500, Aqcoe5G032700, Aqcoe5G032800, Aqcoe5G033000, Aqcoe5G033400, Aqcoe5G033500, Aqcoe5G033700, Aqcoe5G033800, Aqcoe5G033900, Aqcoe5G034000, Aqcoe5G034200, Aqcoe5G035700, Aqcoe5G036500, Aqcoe5G036800, Aqcoe5G036900,
Aqcoe5G037200, Aqcoe5G037500, Aqcoe5G037700, Aqcoe5G038200, Aqcoe5G038700, Aqcoe5G038900, Aqcoe5G039300, Aqcoe5G039400, Aqcoe5G039500, Aqcoe5G039700, Aqcoe5G040100, Aqcoe5G040300, Aqcoe5G040400, Aqcoe5G040900, Aqcoe5G041000, Aqcoe5G041500, Aqcoe5G041600, Aqcoe5G042200, Aqcoe5G042400, Aqcoe5G042500, Aqcoe5G042900, Aqcoe5G043100, Aqcoe5G043200, Aqcoe5G043300, Aqcoe5G043600,
Aqcoe5G043700, Aqcoe5G044100, Aqcoe5G044200, Aqcoe5G044700, Aqcoe5G044800, Aqcoe5G044900, Aqcoe5G045600, Aqcoe5G045900, Aqcoe5G046400, Aqcoe5G046500, Aqcoe5G046800, Aqcoe5G047200, Aqcoe5G047300, Aqcoe5G047400, Aqcoe5G048000, Aqcoe5G048100, Aqcoe5G048200, Aqcoe5G048800, Aqcoe5G049200, Aqcoe5G049600, Aqcoe5G050300, Aqcoe5G050400, Aqcoe5G050600, Aqcoe5G050700, Aqcoe5G050900,
Aqcoe5G051300, Aqcoe5G051500, Aqcoe5G051600, Aqcoe5G052200, Aqcoe5G052400, Aqcoe5G052500, Aqcoe5G052900, Aqcoe5G053200, Aqcoe5G053800, Aqcoe5G053900, Aqcoe5G054000, Aqcoe5G054300, Aqcoe5G054800, Aqcoe5G055300, Aqcoe5G055700, Aqcoe5G055800, Aqcoe5G056100, Aqcoe5G056300, Aqcoe5G056400, Aqcoe5G056600, Aqcoe5G056900, Aqcoe5G057000, Aqcoe5G057100, Aqcoe5G057400, Aqcoe5G057500,
Aqcoe5G057600, Aqcoe5G057800, Aqcoe5G057900, Aqcoe5G058000, Aqcoe5G058200, Aqcoe5G058800, Aqcoe5G059000, Aqcoe5G059500, Aqcoe5G059700, Aqcoe5G059800, Aqcoe5G059900, Aqcoe5G060000, Aqcoe5G060200, Aqcoe5G060300, Aqcoe5G060800, Aqcoe5G061100, Aqcoe5G061200, Aqcoe5G061500, Aqcoe5G061700, Aqcoe5G062500, Aqcoe5G062600, Aqcoe5G062700, Aqcoe5G063000, Aqcoe5G063700, Aqcoe5G064000,
Aqcoe5G064200, Aqcoe5G064700, Aqcoe5G065100, Aqcoe5G065300, Aqcoe5G066500, Aqcoe5G066700, Aqcoe5G067900, Aqcoe5G068400, Aqcoe5G068600, Aqcoe5G068900, Aqcoe5G069000, Aqcoe5G069100, Aqcoe5G069300, Aqcoe5G070200, Aqcoe5G070900, Aqcoe5G071000, Aqcoe5G071600, Aqcoe5G071800, Aqcoe5G072400, Aqcoe5G072900, Aqcoe5G073000, Aqcoe5G073600, Aqcoe5G073800, Aqcoe5G074200, Aqcoe5G074300,
Aqcoe5G074400, Aqcoe5G074700, Aqcoe5G074800, Aqcoe5G075300, Aqcoe5G075800, Aqcoe5G076000, Aqcoe5G076300, Aqcoe5G076400, Aqcoe5G076600, Aqcoe5G076700, Aqcoe5G076800, Aqcoe5G076900, Aqcoe5G077100, Aqcoe5G077200, Aqcoe5G077300, Aqcoe5G078400, Aqcoe5G080100, Aqcoe5G080300, Aqcoe5G080500, Aqcoe5G080600, Aqcoe5G080800, Aqcoe5G081700, Aqcoe5G081900, Aqcoe5G082000, Aqcoe5G082700,
Aqcoe5G082800, Aqcoe5G082900, Aqcoe5G083300, Aqcoe5G083500, Aqcoe5G083600, Aqcoe5G084100, Aqcoe5G084500, Aqcoe5G084600, Aqcoe5G084900, Aqcoe5G085200, Aqcoe5G085300, Aqcoe5G085400, Aqcoe5G085800, Aqcoe5G085900, Aqcoe5G086500, Aqcoe5G086600, Aqcoe5G086700, Aqcoe5G087000, Aqcoe5G087100, Aqcoe5G087300, Aqcoe5G087400, Aqcoe5G087500, Aqcoe5G087600, Aqcoe5G088000, Aqcoe5G088100,
Aqcoe5G088200, Aqcoe5G088400, Aqcoe5G088700, Aqcoe5G089000, Aqcoe5G089100, Aqcoe5G089600, Aqcoe5G090300, Aqcoe5G090500, Aqcoe5G090600, Aqcoe5G090900, Aqcoe5G091000, Aqcoe5G091200, Aqcoe5G091600, Aqcoe5G091800, Aqcoe5G091900, Aqcoe5G092000, Aqcoe5G092300, Aqcoe5G092400, Aqcoe5G092600, Aqcoe5G092700, Aqcoe5G092900, Aqcoe5G093000, Aqcoe5G093100, Aqcoe5G093400, Aqcoe5G093500,
Aqcoe5G093700, Aqcoe5G093900, Aqcoe5G094100, Aqcoe5G094900, Aqcoe5G095000, Aqcoe5G095200, Aqcoe5G095600, Aqcoe5G095900, Aqcoe5G096100, Aqcoe5G096200, Aqcoe5G097100, Aqcoe5G097300, Aqcoe5G097500, Aqcoe5G097800, Aqcoe5G097900, Aqcoe5G098200, Aqcoe5G098600, Aqcoe5G098800, Aqcoe5G099000, Aqcoe5G099200, Aqcoe5G099600, Aqcoe5G099800, Aqcoe5G099900, Aqcoe5G100500, Aqcoe5G101000,
Aqcoe5G101100, Aqcoe5G101300, Aqcoe5G101600, Aqcoe5G101800, Aqcoe5G101900, Aqcoe5G102000, Aqcoe5G102300, Aqcoe5G102700, Aqcoe5G102800, Aqcoe5G102900, Aqcoe5G103200, Aqcoe5G103300, Aqcoe5G103600, Aqcoe5G103700, Aqcoe5G103800, Aqcoe5G103900, Aqcoe5G104000, Aqcoe5G104100, Aqcoe5G104300, Aqcoe5G104800, Aqcoe5G105000, Aqcoe5G105100, Aqcoe5G105700, Aqcoe5G105800, Aqcoe5G106000,
Aqcoe5G106100, Aqcoe5G106400, Aqcoe5G106500, Aqcoe5G106600, Aqcoe5G106800, Aqcoe5G106900, Aqcoe5G107100, Aqcoe5G107200, Aqcoe5G107300, Aqcoe5G107400, Aqcoe5G107600, Aqcoe5G108100, Aqcoe5G108300, Aqcoe5G108400, Aqcoe5G108500, Aqcoe5G109100, Aqcoe5G109200, Aqcoe5G109500, Aqcoe5G109600, Aqcoe5G109800, Aqcoe5G110300, Aqcoe5G110500, Aqcoe5G110800, Aqcoe5G111100, Aqcoe5G111300,
Aqcoe5G111500, Aqcoe5G111900, Aqcoe5G112200, Aqcoe5G112300, Aqcoe5G112700, Aqcoe5G112800, Aqcoe5G112900, Aqcoe5G113200, Aqcoe5G113400, Aqcoe5G113500, Aqcoe5G113600, Aqcoe5G113800, Aqcoe5G114000, Aqcoe5G114100, Aqcoe5G115200, Aqcoe5G115300, Aqcoe5G115400, Aqcoe5G115900, Aqcoe5G116100, Aqcoe5G116300, Aqcoe5G116500, Aqcoe5G116700, Aqcoe5G116800, Aqcoe5G116900, Aqcoe5G117000,
Aqcoe5G117300, Aqcoe5G117400, Aqcoe5G117500, Aqcoe5G117800, Aqcoe5G118100, Aqcoe5G118300, Aqcoe5G118600, Aqcoe5G118700, Aqcoe5G119300, Aqcoe5G119400, Aqcoe5G119500, Aqcoe5G119600, Aqcoe5G119700, Aqcoe5G119900, Aqcoe5G120500, Aqcoe5G120700, Aqcoe5G120900, Aqcoe5G121200, Aqcoe5G121300, Aqcoe5G122100, Aqcoe5G122400, Aqcoe5G123000, Aqcoe5G123300, Aqcoe5G123600, Aqcoe5G123700,
Aqcoe5G124100, Aqcoe5G124600, Aqcoe5G124700, Aqcoe5G124800, Aqcoe5G125100, Aqcoe5G125400, Aqcoe5G125700, Aqcoe5G126000, Aqcoe5G126300, Aqcoe5G126700, Aqcoe5G126800, Aqcoe5G127100, Aqcoe5G127500, Aqcoe5G127600, Aqcoe5G127700, Aqcoe5G127800, Aqcoe5G127900, Aqcoe5G128500, Aqcoe5G128600, Aqcoe5G129000, Aqcoe5G129100, Aqcoe5G129300, Aqcoe5G129400, Aqcoe5G129500, Aqcoe5G129600,
Aqcoe5G129700, Aqcoe5G129900, Aqcoe5G130200, Aqcoe5G130300, Aqcoe5G130600, Aqcoe5G131100, Aqcoe5G131300, Aqcoe5G131900, Aqcoe5G132100, Aqcoe5G132600, Aqcoe5G133200, Aqcoe5G133300, Aqcoe5G133400, Aqcoe5G133500, Aqcoe5G133600, Aqcoe5G133800, Aqcoe5G134000, Aqcoe5G134500, Aqcoe5G134700, Aqcoe5G135300, Aqcoe5G135400, Aqcoe5G135500, Aqcoe5G135900, Aqcoe5G136000, Aqcoe5G136100,
Aqcoe5G136400, Aqcoe5G136500, Aqcoe5G137000, Aqcoe5G137400, Aqcoe5G138400, Aqcoe5G138900, Aqcoe5G139100, Aqcoe5G139700, Aqcoe5G140000, Aqcoe5G140400, Aqcoe5G140700, Aqcoe5G141200, Aqcoe5G141300, Aqcoe5G141600, Aqcoe5G141700, Aqcoe5G141800, Aqcoe5G142000, Aqcoe5G142100, Aqcoe5G142200, Aqcoe5G142800, Aqcoe5G143000, Aqcoe5G143100, Aqcoe5G143200, Aqcoe5G143300, Aqcoe5G143700,
Aqcoe5G143900, Aqcoe5G144100, Aqcoe5G144200, Aqcoe5G144300, Aqcoe5G144700, Aqcoe5G145100, Aqcoe5G145300, Aqcoe5G145600, Aqcoe5G145700, Aqcoe5G145800, Aqcoe5G146000, Aqcoe5G146100, Aqcoe5G146300, Aqcoe5G146400, Aqcoe5G146700, Aqcoe5G147000, Aqcoe5G147300, Aqcoe5G147800, Aqcoe5G148000, Aqcoe5G148200, Aqcoe5G148300, Aqcoe5G148500, Aqcoe5G149200, Aqcoe5G149800, Aqcoe5G150000,
Aqcoe5G150100, Aqcoe5G151400, Aqcoe5G151800, Aqcoe5G151900, Aqcoe5G152500, Aqcoe5G152600, Aqcoe5G152700, Aqcoe5G154000, Aqcoe5G154300, Aqcoe5G154400, Aqcoe5G154600, Aqcoe5G154900, Aqcoe5G155000, Aqcoe5G155200, Aqcoe5G155300, Aqcoe5G155400, Aqcoe5G155500, Aqcoe5G155600, Aqcoe5G155900, Aqcoe5G156000, Aqcoe5G156200, Aqcoe5G156300, Aqcoe5G156600, Aqcoe5G156800, Aqcoe5G156900,
Aqcoe5G157400, Aqcoe5G157500, Aqcoe5G157800, Aqcoe5G158100, Aqcoe5G158700, Aqcoe5G158800, Aqcoe5G159400, Aqcoe5G159700, Aqcoe5G160100, Aqcoe5G160200, Aqcoe5G160300, Aqcoe5G160500, Aqcoe5G160900, Aqcoe5G161100, Aqcoe5G161200, Aqcoe5G161300, Aqcoe5G161900, Aqcoe5G162200, Aqcoe5G162500, Aqcoe5G162800, Aqcoe5G163200, Aqcoe5G163500, Aqcoe5G163600, Aqcoe5G164000, Aqcoe5G164100,
Aqcoe5G164500, Aqcoe5G164600, Aqcoe5G164800, Aqcoe5G164900, Aqcoe5G165400, Aqcoe5G165700, Aqcoe5G166000, Aqcoe5G166200, Aqcoe5G166500, Aqcoe5G166600, Aqcoe5G166700, Aqcoe5G167000, Aqcoe5G167200, Aqcoe5G167300, Aqcoe5G167400, Aqcoe5G167700, Aqcoe5G168100, Aqcoe5G168200, Aqcoe5G168300, Aqcoe5G169100, Aqcoe5G169200, Aqcoe5G169700, Aqcoe5G169800, Aqcoe5G169900, Aqcoe5G170200,
Aqcoe5G170300, Aqcoe5G170700, Aqcoe5G170800, Aqcoe5G171600, Aqcoe5G171900, Aqcoe5G172200, Aqcoe5G172500, Aqcoe5G172800, Aqcoe5G172900, Aqcoe5G173600, Aqcoe5G173900, Aqcoe5G174100, Aqcoe5G175000, Aqcoe5G175300, Aqcoe5G175500, Aqcoe5G175700, Aqcoe5G175800, Aqcoe5G175900, Aqcoe5G176100, Aqcoe5G176200, Aqcoe5G176500, Aqcoe5G176700, Aqcoe5G176800, Aqcoe5G177000, Aqcoe5G177200,
Aqcoe5G177300, Aqcoe5G177400, Aqcoe5G177500, Aqcoe5G177900, Aqcoe5G178200, Aqcoe5G178300, Aqcoe5G178400, Aqcoe5G179200, Aqcoe5G179300, Aqcoe5G179400, Aqcoe5G179700, Aqcoe5G180100, Aqcoe5G180200, Aqcoe5G180300, Aqcoe5G180800, Aqcoe5G180900, Aqcoe5G181100, Aqcoe5G181200, Aqcoe5G181300, Aqcoe5G181800, Aqcoe5G182100, Aqcoe5G182200, Aqcoe5G182300, Aqcoe5G182400, Aqcoe5G182500,
Aqcoe5G182600, Aqcoe5G182700, Aqcoe5G182800, Aqcoe5G182900, Aqcoe5G183100, Aqcoe5G183200, Aqcoe5G183300, Aqcoe5G183500, Aqcoe5G183600, Aqcoe5G183800, Aqcoe5G184200, Aqcoe5G184400, Aqcoe5G184600, Aqcoe5G184700, Aqcoe5G185200, Aqcoe5G185300, Aqcoe5G185800, Aqcoe5G185900, Aqcoe5G186500, Aqcoe5G186800, Aqcoe5G187200, Aqcoe5G187800, Aqcoe5G187900, Aqcoe5G188000, Aqcoe5G188400,
Aqcoe5G188500, Aqcoe5G188600, Aqcoe5G188900, Aqcoe5G189400, Aqcoe5G189500, Aqcoe5G190100, Aqcoe5G190300, Aqcoe5G190400, Aqcoe5G190500, Aqcoe5G190800, Aqcoe5G190900, Aqcoe5G191200, Aqcoe5G191500, Aqcoe5G191800, Aqcoe5G192000, Aqcoe5G192700, Aqcoe5G192800, Aqcoe5G192900, Aqcoe5G193100, Aqcoe5G193200, Aqcoe5G194000, Aqcoe5G194100, Aqcoe5G194900, Aqcoe5G195000, Aqcoe5G195300,
Aqcoe5G195500, Aqcoe5G195700, Aqcoe5G196200, Aqcoe5G196300, Aqcoe5G196400, Aqcoe5G196600, Aqcoe5G196700, Aqcoe5G196800, Aqcoe5G196900, Aqcoe5G197000, Aqcoe5G197300, Aqcoe5G197400, Aqcoe5G197500, Aqcoe5G197600, Aqcoe5G197700, Aqcoe5G197900, Aqcoe5G198000, Aqcoe5G198300, Aqcoe5G198400, Aqcoe5G199400, Aqcoe5G199700, Aqcoe5G199800, Aqcoe5G199900, Aqcoe5G200100, Aqcoe5G200200,
Aqcoe5G200900, Aqcoe5G201400, Aqcoe5G201800, Aqcoe5G202000, Aqcoe5G202300, Aqcoe5G202400, Aqcoe5G202900, Aqcoe5G203400, Aqcoe5G203800, Aqcoe5G204400, Aqcoe5G204700, Aqcoe5G205400, Aqcoe5G205500, Aqcoe5G206300, Aqcoe5G206700, Aqcoe5G206800, Aqcoe5G206900, Aqcoe5G207300, Aqcoe5G207800, Aqcoe5G207900, Aqcoe5G208300, Aqcoe5G208700, Aqcoe5G209000, Aqcoe5G209100, Aqcoe5G209200,
Aqcoe5G209300, Aqcoe5G209400, Aqcoe5G209800, Aqcoe5G210200, Aqcoe5G210600, Aqcoe5G210700, Aqcoe5G210900, Aqcoe5G211700, Aqcoe5G212100, Aqcoe5G212500, Aqcoe5G212600, Aqcoe5G212800, Aqcoe5G213100, Aqcoe5G213200, Aqcoe5G213400, Aqcoe5G213500, Aqcoe5G214000, Aqcoe5G214100, Aqcoe5G214300, Aqcoe5G214400, Aqcoe5G214500, Aqcoe5G214600, Aqcoe5G214900, Aqcoe5G215000, Aqcoe5G215200,
Aqcoe5G215300, Aqcoe5G215600, Aqcoe5G215800, Aqcoe5G216000, Aqcoe5G216100, Aqcoe5G216300, Aqcoe5G216400, Aqcoe5G216500, Aqcoe5G216600, Aqcoe5G216700, Aqcoe5G216900, Aqcoe5G217100, Aqcoe5G217800, Aqcoe5G218100, Aqcoe5G218600, Aqcoe5G218800, Aqcoe5G218900, Aqcoe5G219200, Aqcoe5G219500, Aqcoe5G219800, Aqcoe5G219900, Aqcoe5G220200, Aqcoe5G220400, Aqcoe5G220500, Aqcoe5G221000,
Aqcoe5G221400, Aqcoe5G221900, Aqcoe5G222100, Aqcoe5G222600, Aqcoe5G222800, Aqcoe5G223000, Aqcoe5G223100, Aqcoe5G223200, Aqcoe5G223300, Aqcoe5G223400, Aqcoe5G223600, Aqcoe5G224100, Aqcoe5G224200, Aqcoe5G224300, Aqcoe5G224500, Aqcoe5G224700, Aqcoe5G225100, Aqcoe5G225200, Aqcoe5G225700, Aqcoe5G225800, Aqcoe5G225900, Aqcoe5G226300, Aqcoe5G226400, Aqcoe5G226600, Aqcoe5G227000,
Aqcoe5G227100, Aqcoe5G227200, Aqcoe5G227600, Aqcoe5G227800, Aqcoe5G228100, Aqcoe5G228500, Aqcoe5G229300, Aqcoe5G229600, Aqcoe5G230400, Aqcoe5G230600, Aqcoe5G230800, Aqcoe5G230900, Aqcoe5G231400, Aqcoe5G231700, Aqcoe5G231800, Aqcoe5G232100, Aqcoe5G232800, Aqcoe5G232900, Aqcoe5G233100, Aqcoe5G233400, Aqcoe5G233600, Aqcoe5G234400, Aqcoe5G234800, Aqcoe5G234900, Aqcoe5G235100,
Aqcoe5G235700, Aqcoe5G235900, Aqcoe5G236000, Aqcoe5G236200, Aqcoe5G236500, Aqcoe5G236800, Aqcoe5G237200, Aqcoe5G237300, Aqcoe5G237600, Aqcoe5G237700, Aqcoe5G237800, Aqcoe5G237900, Aqcoe5G238100, Aqcoe5G238200, Aqcoe5G238400, Aqcoe5G238500, Aqcoe5G238600, Aqcoe5G238900, Aqcoe5G239400, Aqcoe5G239600, Aqcoe5G239800, Aqcoe5G240100, Aqcoe5G240200, Aqcoe5G240700, Aqcoe5G241100,
Aqcoe5G241600, Aqcoe5G241900, Aqcoe5G242400, Aqcoe5G243100, Aqcoe5G243300, Aqcoe5G243400, Aqcoe5G243500, Aqcoe5G244000, Aqcoe5G244500, Aqcoe5G245600, Aqcoe5G245700, Aqcoe5G245800, Aqcoe5G246000, Aqcoe5G247000, Aqcoe5G247400, Aqcoe5G247500, Aqcoe5G247600, Aqcoe5G247800, Aqcoe5G247900, Aqcoe5G248000, Aqcoe5G248200, Aqcoe5G248500, Aqcoe5G248700, Aqcoe5G249000, Aqcoe5G249200,
Aqcoe5G249300, Aqcoe5G249400, Aqcoe5G249600, Aqcoe5G249700, Aqcoe5G249800, Aqcoe5G249900, Aqcoe5G250500, Aqcoe5G250700, Aqcoe5G251200, Aqcoe5G251300, Aqcoe5G251600, Aqcoe5G252100, Aqcoe5G252600, Aqcoe5G252900, Aqcoe5G253000, Aqcoe5G253100, Aqcoe5G253200, Aqcoe5G253300, Aqcoe5G253500, Aqcoe5G253700, Aqcoe5G253900, Aqcoe5G254000, Aqcoe5G254100, Aqcoe5G254200, Aqcoe5G254300,
Aqcoe5G254400, Aqcoe5G254600, Aqcoe5G254700, Aqcoe5G255100, Aqcoe5G255200, Aqcoe5G255300, Aqcoe5G255500, Aqcoe5G255700, Aqcoe5G256200, Aqcoe5G256400, Aqcoe5G256600, Aqcoe5G256700, Aqcoe5G257000, Aqcoe5G257700, Aqcoe5G257900, Aqcoe5G258000, Aqcoe5G258200, Aqcoe5G258700, Aqcoe5G258800, Aqcoe5G259000, Aqcoe5G259100, Aqcoe5G259500, Aqcoe5G259600, Aqcoe5G259700, Aqcoe5G259800,
Aqcoe5G260400, Aqcoe5G260600, Aqcoe5G260800, Aqcoe5G262300, Aqcoe5G262400, Aqcoe5G263000, Aqcoe5G263500, Aqcoe5G263600, Aqcoe5G263700, Aqcoe5G264000, Aqcoe5G264300, Aqcoe5G264700, Aqcoe5G264800, Aqcoe5G264900, Aqcoe5G265000, Aqcoe5G265900, Aqcoe5G266000, Aqcoe5G266300, Aqcoe5G266400, Aqcoe5G266700, Aqcoe5G267500, Aqcoe5G267600, Aqcoe5G268300, Aqcoe5G268400, Aqcoe5G269000,
Aqcoe5G269100, Aqcoe5G269200, Aqcoe5G269300, Aqcoe5G269400, Aqcoe5G269600, Aqcoe5G270200, Aqcoe5G270600, Aqcoe5G270700, Aqcoe5G270900, Aqcoe5G271000, Aqcoe5G271200, Aqcoe5G271700, Aqcoe5G271800, Aqcoe5G271900, Aqcoe5G273000, Aqcoe5G273100, Aqcoe5G273200, Aqcoe5G273500, Aqcoe5G273600, Aqcoe5G273700, Aqcoe5G273800, Aqcoe5G273900, Aqcoe5G274200, Aqcoe5G274300, Aqcoe5G274900,
Aqcoe5G275200, Aqcoe5G275600, Aqcoe5G275800, Aqcoe5G276000, Aqcoe5G276100, Aqcoe5G276200, Aqcoe5G276300, Aqcoe5G276400, Aqcoe5G277000, Aqcoe5G277200, Aqcoe5G277400, Aqcoe5G277500, Aqcoe5G277900, Aqcoe5G278000, Aqcoe5G278100, Aqcoe5G278500, Aqcoe5G278700, Aqcoe5G278800, Aqcoe5G278900, Aqcoe5G279000, Aqcoe5G279500, Aqcoe5G279600, Aqcoe5G279900, Aqcoe5G280000, Aqcoe5G280200,
Aqcoe5G280300, Aqcoe5G280600, Aqcoe5G280700, Aqcoe5G280800, Aqcoe5G280900, Aqcoe5G281000, Aqcoe5G281200, Aqcoe5G281300, Aqcoe5G281400, Aqcoe5G282000, Aqcoe5G282100, Aqcoe5G282400, Aqcoe5G282600, Aqcoe5G282900, Aqcoe5G283200, Aqcoe5G283400, Aqcoe5G283600, Aqcoe5G283700, Aqcoe5G283900, Aqcoe5G284000, Aqcoe5G284100, Aqcoe5G284300, Aqcoe5G284700, Aqcoe5G285000, Aqcoe5G285200,
Aqcoe5G285500, Aqcoe5G285800, Aqcoe5G286000, Aqcoe5G286100, Aqcoe5G286300, Aqcoe5G286500, Aqcoe5G286600, Aqcoe5G287100, Aqcoe5G287200, Aqcoe5G287300, Aqcoe5G287600, Aqcoe5G287800, Aqcoe5G288100, Aqcoe5G288300, Aqcoe5G288500, Aqcoe5G288800, Aqcoe5G288900, Aqcoe5G289100, Aqcoe5G289300, Aqcoe5G289400, Aqcoe5G289500, Aqcoe5G289600, Aqcoe5G289700, Aqcoe5G289900, Aqcoe5G290100
